Pathway: Butanoate metabolism - Arthrobacter jinronghuae
KEGG pathway ajr00650
Organism: Arthrobacter jinronghuae (Prokaryotes > Bacteria > Actinomycetota > Arthrobacter)
Genes are placed on KEGG's reference pathway by orthology. The organism may not use every step.
Only part of this genome's gene assignments is listed here.
Class: Metabolism > Carbohydrate metabolism

## GABA (gamma-Aminobutyrate) shunt (module M00027, complete in this genome)
(1) L-Glutamate => 4-Aminobutanoate. L-Glutamate <=> 4-Aminobutanoate + CO2 (R00261, EC 4.1.1.15). Catalysed by glutamate decarboxylase: N2K98_08730.
(2) 4-Aminobutanoate <=> Succinate semialdehyde. 4-Aminobutanoate + 2-Oxoglutarate <=> Succinate semialdehyde + L-Glutamate (R01648, EC 2.6.1.19). Catalysed by 4-aminobutyrate aminotransferase / (S)-3-amino-2-methylpropionate transaminase / 5-aminovalerate transaminase: gabT (N2K98_13915).
(3) Succinate semialdehyde => Succinate. Succinate semialdehyde + NAD+ + H2O <=> Succinate + NADH + H+ (R00713, EC 1.2.1.16). Catalysed by succinate-semialdehyde dehydrogenase / glutarate-semialdehyde dehydrogenase: N2K98_04610, N2K98_15440. Alternatively: Succinate semialdehyde + NADP+ + H2O <=> Succinate + NADPH + H+ (R00714, EC 1.2.1.16, 1.2.1.79). Catalysed by succinate-semialdehyde dehydrogenase / glutarate-semialdehyde dehydrogenase: N2K98_04610, N2K98_15440.

## Further reactions
* Acetyl-CoA <=> Acetoacetyl-CoA. 2 Acetyl-CoA <=> CoA + Acetoacetyl-CoA (R00238, EC 2.3.1.9). Catalysed by acetyl-CoA C-acetyltransferase: N2K98_07465, N2K98_09175, N2K98_13490, N2K98_15080.
* Acetoacetate <=> Acetoacetyl-CoA. Succinyl-CoA + Acetoacetate <=> Succinate + Acetoacetyl-CoA (R00410, EC 2.8.3.5). Catalysed by 3-oxoacid CoA-transferase subunit A: N2K98_05905; 3-oxoacid CoA-transferase subunit B: N2K98_05910.
* Acetoacetate => Acetoacetyl-CoA. ATP + Acetoacetate + CoA <=> AMP + Diphosphate + Acetoacetyl-CoA (R01357, EC 6.2.1.16). Catalysed by acetoacetyl-CoA synthetase: N2K98_15090.
* Propan-2-ol <=> Acetone. Propan-2-ol + NAD+ <=> Acetone + NADH + H+ (R10703, EC 1.1.1.-). Catalysed by alcohol dehydrogenase: N2K98_03965; alcohol dehydrogenase: N2K98_13885.
* Succinate <=> Fumarate. Quinone + Succinate <=> Hydroquinone + Fumarate (R02164, EC 1.3.5.1). Catalysed by succinate dehydrogenase flavoprotein subunit: sdhA (N2K98_04265); succinate dehydrogenase iron-sulfur subunit: N2K98_04260; succinate dehydrogenase cytochrome b subunit: sdhC (N2K98_04275).
* Pyruvate => (S)-2-Acetolactate. (S)-2-Acetolactate + CO2 <=> 2 Pyruvate (R00226, EC 2.2.1.6). Catalysed by acetolactate synthase I/II/III large subunit: N2K98_02960, N2K98_11360; acetolactate synthase I/III small subunit: ilvN (N2K98_11355).
* Diacetyl => (S)-Acetoin. Diacetyl + NADH + H+ <=> (S)-Acetoin + NAD+ (R09078, EC 1.1.1.304). Catalysed by meso-butanediol dehydrogenase / (S,S)-butanediol dehydrogenase / diacetyl reductase: N2K98_02605.
* (S)-Acetoin <=> (S,S)-Butane-2,3-diol. (S,S)-Butane-2,3-diol + NAD+ <=> (S)-Acetoin + NADH + H+ (R03707, EC 1.1.1.76). Catalysed by meso-butanediol dehydrogenase / (S,S)-butanediol dehydrogenase / diacetyl reductase: N2K98_02605.
* Crotonoyl-CoA <=> (S)-3-Hydroxybutanoyl-CoA. (S)-3-Hydroxybutanoyl-CoA <=> Crotonoyl-CoA + H2O (R03026, EC 4.2.1.17). Catalysed by enoyl-CoA hydratase: N2K98_11975.
* (S)-3-Hydroxybutanoyl-CoA <=> Acetoacetyl-CoA. (S)-3-Hydroxybutanoyl-CoA + NADP+ <=> Acetoacetyl-CoA + NADPH + H+ (R01976, EC 1.1.1.157). Catalysed by 3-hydroxybutyryl-CoA dehydrogenase: N2K98_03245, N2K98_03690.
* Succinyl-CoA <=> Succinate. Succinyl-CoA + Acetate <=> Acetyl-CoA + Succinate (R10343, EC 2.8.3.18). Catalysed by succinyl-CoA:acetate CoA-transferase: N2K98_02625.
* meso-2,3-Butanediol <=> (R)-Acetoin. meso-2,3-Butanediol + NAD+ <=> (R)-Acetoin + NADH + H+ (R10505, EC 1.1.1.-). Catalysed by meso-butanediol dehydrogenase / (S,S)-butanediol dehydrogenase / diacetyl reductase: N2K98_02605.

## Modules complete in this genome
* GABA (gamma-Aminobutyrate) shunt (M00027)
